Sucrose metabolism in Streptococcus milleri

Class: Glycan biosynthesis. Proteins placed by automatic annotation (unreviewed entries).

Other members. Genes: scrB (NCTC11063_01511, A0A380L743)
